Peptide metabolism in Lachnospiraceae nov ERR2221369
Subsystem of AGORA2 Lachnospiraceae nov ERR2221369, a genome-scale metabolic model of Lachnospiraceae nov ERR2221369, version 2.01. It holds 18 reactions and 2 genes.
Reactions are grouped by the subsystem they have in other AGORA2 strains.

reaction | equation | compartment | EC | gene rule | PMID
ALAASP1c: Hydrolysis of L-alanyl-L-aspartate | L-alanyl-L-aspartate + H2O <=> L-alanine + L-aspartate | cytoplasm | 3.4.11.23 | ERR2221369.contigs.RAST.CDS.544 or ERR2221369.contigs.RAST.CDS.2732 | -
ALAGLN1c: Hydrolysis of L-alanyl-L-glutamine | L-alanyl-L-glutamine + H2O <=> L-alanine + L-glutamine | cytoplasm | 3.4.11.23 | ERR2221369.contigs.RAST.CDS.544 or ERR2221369.contigs.RAST.CDS.2732 | -
ALAGLU1c: Hydrolysis of L-alanyl-L-glutamate | L-alanyl-L-glutamate + H2O <=> L-alanine + L-glutamate | cytoplasm | 3.4.11.23 | ERR2221369.contigs.RAST.CDS.544 or ERR2221369.contigs.RAST.CDS.2732 | -
ALAGLY1c: Hydrolysis of L-alanylglycine | L-alanylglycine + H2O <=> L-alanine + Glycine | cytoplasm | 3.4.11.23 | ERR2221369.contigs.RAST.CDS.544 or ERR2221369.contigs.RAST.CDS.2732 | -
ALAHIS1c: Hydrolysis of L-alanyl-L-histidine | L-alanyl-L-histidine + H2O <=> L-alanine + L-histidine | cytoplasm | 3.4.11.23 | ERR2221369.contigs.RAST.CDS.544 or ERR2221369.contigs.RAST.CDS.2732 | -
ALALEU1c: Hydrolysis of L-alanyl-L-leucine | L-alanyl-L-leucine + H2O <=> L-alanine + L-leucine | cytoplasm | 3.4.11.23 | ERR2221369.contigs.RAST.CDS.544 or ERR2221369.contigs.RAST.CDS.2732 | -
ALATHR1c: Hydrolysis of L-alanyl-L-threonine | L-alanyl-L-threonine + H2O <=> L-alanine + L-threonine | cytoplasm | 3.4.11.23 | ERR2221369.contigs.RAST.CDS.544 or ERR2221369.contigs.RAST.CDS.2732 | -
METALA1c: Hydrolysis of L-methionyl-L-alanine | H2O + L-methionyl-L-alanine <=> L-alanine + L-methionine | cytoplasm | 3.4.11.23 | ERR2221369.contigs.RAST.CDS.544 or ERR2221369.contigs.RAST.CDS.2732 | -
GLYMET1c: Hydrolysis of Glycyl-L-methionine | Glycyl-L-methionine + H2O <=> Glycine + L-methionine | cytoplasm | 3.4.11.23 | ERR2221369.contigs.RAST.CDS.544 or ERR2221369.contigs.RAST.CDS.2732 | -
GLYASN1c: Hydrolysis of Glycyl-L-asparagine | Glycyl-L-asparagine + H2O <=> L-asparagine + Glycine | cytoplasm | 3.4.11.23 | ERR2221369.contigs.RAST.CDS.544 or ERR2221369.contigs.RAST.CDS.2732 | -
GLYASP1c: Hydrolysis of Glycyl-L-aspartate | Glycyl-L-aspartate + H2O <=> L-aspartate + Glycine | cytoplasm | 3.4.11.23 | ERR2221369.contigs.RAST.CDS.544 or ERR2221369.contigs.RAST.CDS.2732 | -
GLYGLN1c: Hydrolysis of Glycyl-L-glutamine | Glycyl-L-glutamine + H2O <=> L-glutamine + Glycine | cytoplasm | 3.4.11.23 | ERR2221369.contigs.RAST.CDS.544 or ERR2221369.contigs.RAST.CDS.2732 | -
GLYGLU1c: Hydrolysis of Glycyl-L-glutamate | Glycyl-L-glutamate + H2O <=> L-glutamate + Glycine | cytoplasm | 3.4.11.23 | ERR2221369.contigs.RAST.CDS.544 or ERR2221369.contigs.RAST.CDS.2732 | -
GLYLEUHYDROc: Hydrolysis of Glycylleucine | Glycylleucine + H2O <=> Glycine + L-leucine | cytoplasm | 3.4.11.2 | ERR2221369.contigs.RAST.CDS.544 or ERR2221369.contigs.RAST.CDS.2732 | -
GLYPHEHYc: Hydrolysis of Glycylphenylalanine | Glycylphenylalanine + H2O <=> Glycine + L-phenylalanine | cytoplasm | 3.4.11.2 | ERR2221369.contigs.RAST.CDS.544 or ERR2221369.contigs.RAST.CDS.2732 | -
GLYPROPRO1c: Hydrolysis of Prolylglycine | Glycylproline + H2O <=> Glycine + L-proline | cytoplasm | 3.4.13.18 | ERR2221369.contigs.RAST.CDS.544 or ERR2221369.contigs.RAST.CDS.2732 | -
GLYTYR1c: Hydrolysis of Glycyl-L-tyrosine | Glycyl-L-tyrosine + H2O <=> Glycine + L-tyrosine | cytoplasm | 3.4.11.23 | ERR2221369.contigs.RAST.CDS.544 or ERR2221369.contigs.RAST.CDS.2732 | -
AMPTASEGC: Gly-Cys aminopeptidase | Gly-Cys + H2O => L-cysteine + Glycine | cytoplasm | - | ERR2221369.contigs.RAST.CDS.544 or ERR2221369.contigs.RAST.CDS.2732 | -